Heme biosynthesis in Gottschalkia acidurici 9a

Genome GCF_000299355.1 (Tissierellia); 10 of 14 orthologous groups present.

- GlnS, Glutamyl-tRNA synthetase (COG0008; EC 6.1.1.17): CURI_RS09285 (WP_014967998.1, 552 aa), CURI_RS11450 (WP_014968426.1, 492 aa)
- HemA, Glutamyl-tRNA reductase (COG0373; EC 1.2.1.70): CURI_RS12340 (WP_014968598.1, 395 aa)
- HemL, Glutamate-1-semialdehyde aminotransferase (COG0001; EC 5.4.3.8): CURI_RS12310 (WP_014968592.1, 422 aa)
- HemB, Delta-aminolevulinic acid dehydratase (porphobilinogen synthase) (COG0113; EC 4.2.1.24): CURI_RS12320 (WP_014968594.1, 323 aa)
- HemC, Porphobilinogen deaminase (COG0181; EC 2.5.1.61): CURI_RS12330 (WP_014968596.1, 290 aa)
- HemD, Uroporphyrinogen-III synthase (COG1587; EC 4.2.1.75): CURI_RS12325 (WP_014968595.1, 493 aa)
- HemE, Uroporphyrinogen-III decarboxylase (COG0407; EC 4.1.1.37): CURI_RS05800 (WP_014967298.1, 353 aa), CURI_RS05805 (WP_014967299.1, 356 aa), CURI_RS05825 (WP_014967303.1, 351 aa), CURI_RS05835 (WP_014967305.1, 356 aa), CURI_RS05845 (WP_014967307.1, 333 aa), CURI_RS05870 (WP_014967310.1, 289 aa)
- HemN, Coproporphyrinogen III oxidase, SAM-dependent (COG0635; EC 1.3.98.3): CURI_RS08665 (WP_014967874.1, 489 aa), CURI_RS09165 (WP_014967973.1, 382 aa)
- FldA, Protoporphyrinogen IX dehydrogenase (menaquionone) (COG0716; EC 1.3.5.3): CURI_RS02015 (WP_014966615.1, 168 aa), CURI_RS12705 (WP_014968671.1, 141 aa), CURI_RS13885 (WP_014968906.1, 272 aa)
- CysG2, Siroheme synthase (precorrin-2 oxidase/ferrochelatase domain) (COG1648; EC 1.3.1.76): CURI_RS12335 (WP_014968597.1, 201 aa)
Not found in this genome: HemF (COG0408), HemY (COG1232), HemJ (COG1981), HemH (COG0276)
